Mismatch repair - Acinetobacter chenhuanii
KEGG pathway achu03430
Organism: Acinetobacter chenhuanii (Prokaryotes > Bacteria > other Gammaproteobacteria > Acinetobacter)
Projected from a reference pathway through KEGG orthologs, so not all of it need apply to this organism.
Only part of this genome's gene assignments is listed here.
Class: Genetic Information Processing > Replication and repair

Genes
* ligA (ABLB96_06545): DNA ligase (NAD+) [K01972; EC 6.5.1.2]
* dnaE (ABLB96_13145): DNA polymerase III subunit alpha [K02337; EC 2.7.7.7]
* dnaN (ABLB96_02620): DNA polymerase III subunit beta [K02338; EC 2.7.7.7]
* ssb (ABLB96_01640): single-strand DNA-binding protein [K03111]
* mutS (ABLB96_08840): DNA mismatch repair protein MutS [K03555]
* mutL (ABLB96_09410): DNA mismatch repair protein MutL [K03572]
* xseA (ABLB96_08650): exodeoxyribonuclease VII large subunit [K03601; EC 3.1.11.6]
* xseB (ABLB96_08645): exodeoxyribonuclease VII small subunit [K03602; EC 3.1.11.6]
* recJ (ABLB96_01805): single-stranded-DNA-specific exonuclease [K07462; EC 3.1.-.-]
